Organism: Setaria italica
Source: MapMan bin assignment (PLAZA 5.0)

Phase (6):
Seita.1G221500, Seita.3G018100, Seita.3G294800, Seita.4G134500, Seita.5G307600, Seita.7G143900

Transfer phase (6):
Seita.2G051700, Seita.2G097100, Seita.7G221300, Seita.9G072100, Seita.9G092200, Seita.9G580900

MapMan bin: Coenzyme metabolism > iron-sulfur cluster assembly machinery > cytosolic CIA system
Identifier: 7.11.3
Parent bin: Coenzyme metabolism > iron-sulfur cluster assembly machinery
Child terms with annotated genes: Coenzyme metabolism > iron-sulfur cluster assembly machinery > cytosolic CIA system > assembly phase (6); Coenzyme metabolism > iron-sulfur cluster assembly machinery > cytosolic CIA system > transfer phase (6)
